One subsystem of EMBL GEMs Lacimicrobium alkaliphilum YelD216, a genome-scale metabolic model of Lacimicrobium alkaliphilum YelD216: 5 reactions and 2 genes.
The model file names no subsystems; reactions are grouped by the subsystem or pathway that their identifiers have in BiGG, VMH, KEGG or MetaCyc, so a group may be only a fragment of its pathway.

1. Catechol 1,2-dioxygenase;, EC 1.13.11.1
   O2 + Catechol -> 2 H+ + Cis,cis-Muconate  (cytosol)

2. Muconate cycloisomerase, EC 5.5.1.1
   H+ + Cis,cis-Muconate <-> Mucolactone  (cytosol)

3. Mucolactone isomerase, EC 5.3.3.4
   Mucolactone <-> 5-Oxo-4,5-dihydrofuran-2-acetate  (cytosol)

4. 3-oxoadipate enol-lactone hydrolase, EC 3.1.1.24
   H2O + 5-Oxo-4,5-dihydrofuran-2-acetate -> H+ + 3-Oxoadipate  (cytosol)
   Genes: WP_062475407.1 or WP_062477788.1

5. 3-oxoadipate CoA-transferase, EC 2.8.3.6
   Succinyl-CoA + 3-Oxoadipate -> 3-Oxoadipyl-CoA + Succinate  (cytosol)

Genes: WP_062475407.1, WP_062477788.1

Subsystem: Aromatic Compounds Degradation, B Ketoadipate pathway